EMBL GEMs Clostridium bornimense type strain M2 40: Energy Metabolism
Organism: Clostridium bornimense type strain M2 40
5 reactions and 6 genes.
The model file names no subsystems; reactions are grouped by the subsystem or pathway that their identifiers have in BiGG, VMH, KEGG or MetaCyc, so a group may be only a fragment of its pathway.

- 2 Fe3+ [extracellular space] + Ubiquinol [cytosol] → 2 Fe2+ [extracellular space] + 2 H+ [extracellular space] + Ubiquinone [cytosol]. Quinon:iron(III) oxidoreductase, no gene assigned.
- FADH2 + 2 NAD+ + Ferredoxin (reduced form 4:2) ⇌ FAD + 2 NADH + Ferredoxin (oxidized form 4:2) in the cytosol. NAD:FAD oxidoreductase, encoded by WP_044037330.1 and WP_044039778.1.
- 3 H+ [cytosol] + NADH [cytosol] + Ubiquinone [cytosol] → NAD+ [cytosol] + 2 H+ [extracellular space] + Ubiquinol [cytosol]. NADH dehydrogenase, encoded by WP_044036123.1 or WP_044040097.1.
- NADH + 2 Rubredoxin oxidized → H+ + NAD+ + 2 Rubredoxin reduced in the cytosol. Rubredoxin oxidoreductase, encoded by WP_044037061.1 and WP_044040325.1.
- 4 H+ + O2 + 4 Rubredoxin reduced → 2 H2O + 4 Rubredoxin oxidized in the cytosol. Rubredoxin oxygen reductase, no gene assigned.

Genes: WP_044037330.1, WP_044039778.1, WP_044036123.1, WP_044040097.1, WP_044037061.1, WP_044040325.1